Galactose metabolism in Rarobacter incanus

Class: Carbohydrate metabolism. Proteins placed by automatic annotation (unreviewed entries).

Member: UDP-glucose 4-epimerase (EC 5.1.3.2). Genes: FB389_1701 (A0A542SQV1)
  UDP-alpha-D-glucose = UDP-alpha-D-galactose [RHEA:22168]
